Organism: Deinococcus proteolyticus MRP. Proteins placed by automatic annotation (unreviewed entries).

Member: 6-carboxytetrahydropterin synthase (EC 4.1.2.50). Genes: Deipr_1261 (F0RP01)
  7,8-dihydroneopterin 3'-triphosphate + H2O = 6-carboxy-5,6,7,8-tetrahydropterin + triphosphate + acetaldehyde + 2 H(+) [RHEA:27966]
Member: 7-carboxy-7-deazaguanine synthase (EC 4.3.99.3). Genes: queE (Deipr_1262, F0RP02)
  6-carboxy-5,6,7,8-tetrahydropterin + H(+) = 7-carboxy-7-carbaguanine + NH4(+) [RHEA:27974]
Member: 7-cyano-7-deazaguanine synthase (EC 6.3.4.20). Genes: queC (Deipr_1263, F0RP03)
  7-carboxy-7-carbaguanine + NH4(+) + 2 ATP = 7-cyano-7-carbaguanine + 2 AMP + 2 diphosphate + 2 H(+) [RHEA:27982]

Pathway: 7-cyano-7-deazaguanine biosynthesis (purine metabolism) in Deinococcus proteolyticus MRP.
